D-alanine biosynthesis in Microvirga makkahensis

Class: Amino-acid biosynthesis. Proteins placed by automatic annotation (unreviewed entries).

Sub-pathway: D-alanine from L-alanine
Step 1 of 1: alanine racemase (EC 5.1.1.1). Genes: alr (GR328_06115, A0A7X3MPY9)
  L-alanine = D-alanine [RHEA:20249]
